Organism: Schrenkiella parvula
Source: MapMan bin assignment (PLAZA 5.0)

Genes assigned to this bin (5):
Sp1g10420, Sp3g06570, Sp4g10660, Sp5g16460, Sp6g22710

MapMan bin: Amino acid metabolism > biosynthesis > shikimate family > phenylalanine and tyrosine > arogenate dehydratase (ADT)
Identifier: 4.1.5.2.4
Parent bin: Amino acid metabolism > biosynthesis > shikimate family > phenylalanine and tyrosine
